Pathway: Folate transport and metabolism - Methanofollis formosanus
KEGG pathway mfk04981
Organism: Methanofollis formosanus (Prokaryotes > Archaea > Methanobacteriota > Methanofollis)
Projected from a reference pathway through KEGG orthologs, so not all of it need apply to this organism.
Only part of this genome's gene assignments is listed here.
Class: Organismal Systems > Digestive system

Genes:
  E2N92_09665: serine hydroxymethyltransferase [K00600; EC 2.1.2.1]
  E2N92_01895: 5-formyltetrahydrofolate cyclo-ligase [K01934; EC 6.3.3.2]
